# Nitrogen metabolism - Lactiplantibacillus plantarum JDM1
KEGG pathway lpj00910
Organism: Lactiplantibacillus plantarum JDM1 (Prokaryotes > Bacteria > Bacilli > Lactiplantibacillus)
The steps and any description are KEGG's general ones. This genome's genes are matched to them by orthology.
Class: Metabolism > Energy metabolism

Dissimilatory nitrate reduction, nitrate => ammonia (module M00530, partly present):
(1) Nitrate => Nitrite. Nitrite + Acceptor + H2O <=> Nitrate + Reduced acceptor (R00798, EC 1.7.99.-). Catalysed by nitrate reductase / nitrite oxidoreductase, alpha subunit: narG (JDM1_1253); nitrate reductase / nitrite oxidoreductase, beta subunit: narH (JDM1_1254); nitrate reductase gamma subunit: narI (JDM1_1256). Alternatively: Nitrate + Hydroquinone <=> Nitrite + Quinone + H2O (R09497, EC 1.7.5.1). Catalysed by nitrate reductase / nitrite oxidoreductase, alpha subunit: narG; nitrate reductase / nitrite oxidoreductase, beta subunit: narH; nitrate reductase gamma subunit: narI.
(2) Nitrite => Ammonia. Reaction R00787 or R05712. No gene is listed for this step.

Further reactions:
  Ammonia => L-Glutamine. ATP + L-Glutamate + Ammonia <=> ADP + Orthophosphate + L-Glutamine (R00253, EC 6.3.1.2). Catalysed by glutamine synthetase: glnA (JDM1_1325).
  L-Glutamate <=> Ammonia. L-Glutamate + NADP+ + H2O <=> 2-Oxoglutarate + Ammonia + NADPH + H+ (R00248, EC 1.4.1.4). Catalysed by glutamate dehydrogenase (NADP+): gdh (JDM1_1013).
  CO2 => HCO3-. HCO3- + H+ <=> CO2 + H2O (R10092, EC 4.2.1.1). Catalysed by carbonic anhydrase: cah (JDM1_2193).

Other genes on the map:
  narK (JDM1_1237): nitrite extrusion protein [K02575]
